Vitamin B6 metabolism in Ajellomyces capsulata (strain NAm1 / WU24)
Subsystem of Path2Models BMID000000142240, a genome-scale metabolic model of Ajellomyces capsulata (strain NAm1 / WU24). It holds 9 reactions and 5 genes.
The model assigns no subsystems; reactions are grouped by the KEGG pathway of their KEGG reaction, so a group may be only a fragment of its pathway. Arrows are two-way because the pipeline did not curate directions.

reaction | equation | compartment | EC | gene rule | PMID
ATP:pyridoxal 5'-phosphotransferase | H(+) + pyridoxamine 5'-phosphate(1-) + ADP <=> ATP + pyridoxaminium(1+) | intracellular | 2.7.1.35 | HCAG_04775 | -
pyridoxamine-5'-phosphate phosphohydrolase | H2O + pyridoxamine 5'-phosphate(1-) <=> pyridoxaminium(1+) + phosphate | intracellular | 3.1.3.74 | HCAG_04775 | -
ATP:pyridoxine 5'-phosphotransferase | H(+) + pyridoxine 5'-phosphate(2-) + ADP <=> ATP + pyridoxine | intracellular | 2.7.1.-, 2.7.1.35 | HCAG_04775 | -
pyridoxine-5'-phosphate phosphohydrolase | H2O + pyridoxine 5'-phosphate(2-) <=> pyridoxine + phosphate | intracellular | 3.1.3.74 | HCAG_04775 | -
O-Phospho-4-hydroxy-L-threonine phospho-lyase (adding water) | H2O + 4-(phosphonooxy)-L-threonine <=> 4-hydroxy-L-threonine + phosphate | intracellular | 4.2.3.1 | HCAG_00793 | -
O-Phospho-4-hydroxy-L-threonine:2-oxoglutarate aminotransferase | 2-oxoglutarate + 4-(phosphonooxy)-L-threonine <=> (R)-3-hydroxy-2-oxo-4-(phosphonatoooxy)butanoate + L-glutamate | intracellular | 2.6.1.52 | HCAG_06856 | -
Pyridoxal 5-phosphate synthase | H(+) + pyridoxal 5'-phosphate + 3 H2O + L-glutamate + phosphate <=> D-ribulose 5-phosphate(2-) + L-glutamine zwitterion + D-glyceraldehyde 3-phosphate | intracellular | 4.3.3.6 | HCAG_07340 or HCAG_02994 | -
ATP:pyridoxal 5'-phosphotransferase | H(+) + pyridoxal 5'-phosphate + ADP <=> ATP + pyridoxal | intracellular | 2.7.1.35 | HCAG_04775 | -
pyridoxal-5'-phosphate phosphohydrolase | pyridoxal + phosphate <=> pyridoxal 5'-phosphate + H2O | intracellular | 3.1.3.74 | HCAG_04775 | -

Genes: HCAG_07340, HCAG_02994, HCAG_04775, HCAG_00793, HCAG_06856